# Lipoic acid metabolism - Shewanella marisflavi
KEGG pathway smav00785
Organism: Shewanella marisflavi (Prokaryotes > Bacteria > other Gammaproteobacteria > Shewanella)
The steps and any description are KEGG's general ones. This genome's genes are matched to them by orthology.
Class: Metabolism > Metabolism of cofactors and vitamins

[Pyruvate oxidation, pyruvate => acetyl-CoA (module M00307, complete in this genome)]
1. Pyruvate + Thiamin diphosphate => 2-(alpha-Hydroxyethyl)thiamine diphosphate. Pyruvate + Thiamin diphosphate <=> 2-(alpha-Hydroxyethyl)thiamine diphosphate + CO2 (R00014, EC 1.2.4.1). Catalysed by pyruvate dehydrogenase E1 component: aceE (CFF01_16830).
2. 2-(alpha-Hydroxyethyl)thiamine diphosphate + Enzyme N6-(lipoyl)lysine <=> [Dihydrolipoyllysine-residue acetyltransferase] S-acetyldihydrolipoyllysine + Thiamin diphosphate (R03270, EC 1.2.4.1). Catalysed by pyruvate dehydrogenase E1 component: aceE.
3. [Dihydrolipoyllysine-residue acetyltransferase] S-acetyldihydrolipoyllysine => Acetyl-CoA + Enzyme N6-(dihydrolipoyl)lysine. Acetyl-CoA + Enzyme N6-(dihydrolipoyl)lysine <=> CoA + [Dihydrolipoyllysine-residue acetyltransferase] S-acetyldihydrolipoyllysine (R02569, EC 2.3.1.12). Catalysed by pyruvate dehydrogenase E2 component (dihydrolipoyllysine-residue acetyltransferase): aceF (CFF01_16825).
  Alternative to steps 1-3: Pyruvate => Acetyl-CoA. Pyruvate + CoA + NAD+ <=> Acetyl-CoA + CO2 + NADH + H+ (R00209, EC 1.2.1.104). Catalysed by pyruvate dehydrogenase E1 component: aceE; dihydrolipoyl dehydrogenase: lpdA (CFF01_16820); pyruvate dehydrogenase E2 component (dihydrolipoyllysine-residue acetyltransferase): aceF.
4. Enzyme N6-(dihydrolipoyl)lysine <=> Enzyme N6-(lipoyl)lysine. Enzyme N6-(dihydrolipoyl)lysine + NAD+ <=> Enzyme N6-(lipoyl)lysine + NADH + H+ (R07618, EC 1.8.1.4). Catalysed by dihydrolipoyl dehydrogenase: lpdA.

[Lipoic acid biosynthesis, plants and bacteria, octanoyl-ACP => dihydrolipoyl-E2/H (module M00881, complete in this genome)]
1. Octanoyl-[acp] => [Lipoyl-carrier protein E2]-N6-octanoyl-L-lysine. Octanoyl-[acp] + Lipoyl-carrier protein E2 <=> [Lipoyl-carrier protein E2]-N6-octanoyl-L-lysine + Acyl-carrier protein (R12427, EC 2.3.1.181). Catalysed by lipoyl(octanoyl) transferase: CFF01_04715.
2. [Lipoyl-carrier protein E2]-N6-octanoyl-L-lysine => Enzyme N6-(dihydrolipoyl)lysine. [Lipoyl-carrier protein E2]-N6-octanoyl-L-lysine + [Fe-S] cluster scaffold protein carrying a [4Fe-4S]2+ cluster + 2 S-Adenosyl-L-methionine + 2 Reduced [2Fe-2S] ferredoxin + 8 H+ <=> Enzyme N6-(dihydrolipoyl)lysine + [Fe-S] cluster scaffold protein + 2 Hydrogen sulfide + 4 Fe2+ + 2 L-Methionine + 2 5'-Deoxyadenosine + 2 Oxidized [2Fe-2S] ferredoxin (R12423, EC 2.8.1.8). Catalysed by lipoyl synthase: lipA (CFF01_04710).
3. From the substrate of step 1: Octanoyl-[acp] => [Glycine cleavage system H]-N6-octanoyl-L-lysine. Octanoyl-[acp] + Glycine cleavage system H <=> [Glycine cleavage system H]-N6-octanoyl-L-lysine + Acyl-carrier protein (R12428, EC 2.3.1.181). Catalysed by lipoyl(octanoyl) transferase: CFF01_04715.
4. [Glycine cleavage system H]-N6-octanoyl-L-lysine => Dihydrolipoylprotein. [Glycine cleavage system H]-N6-octanoyl-L-lysine + [Fe-S] cluster scaffold protein carrying a [4Fe-4S]2+ cluster + 2 S-Adenosyl-L-methionine + 2 Reduced [2Fe-2S] ferredoxin + 8 H+ <=> Dihydrolipoylprotein + [Fe-S] cluster scaffold protein + 2 Hydrogen sulfide + 4 Fe2+ + 2 L-Methionine + 2 5'-Deoxyadenosine + 2 Oxidized [2Fe-2S] ferredoxin (R12424, EC 2.8.1.8). Catalysed by lipoyl synthase: lipA.

[Glycine cleavage system (module M00621, complete in this genome)]
1. Glycine + Lipoylprotein <=> [Protein]-S8-aminomethyldihydrolipoyllysine + CO2 (R03425, EC 1.4.4.2). Catalysed by glycine cleavage system P protein (glycine dehydrogenase): CFF01_04025.
2. [Protein]-S8-aminomethyldihydrolipoyllysine + Tetrahydrofolate <=> Dihydrolipoylprotein + 5,10-Methylenetetrahydrofolate + Ammonia (R04125, EC 2.1.2.10). Catalysed by glycine cleavage system T protein (aminomethyltransferase): gcvT (CFF01_04015).
3. Dihydrolipoylprotein <=> Lipoylprotein. Dihydrolipoylprotein + NAD+ <=> Lipoylprotein + NADH + H+ (R03815, EC 1.8.1.4). Catalysed by dihydrolipoyl dehydrogenase: lpdA.
4. From the substrate of step 2: Glycine + Tetrahydrofolate => Ammonia + 5,10-Methylenetetrahydrofolate. Glycine + Tetrahydrofolate + NAD+ <=> 5,10-Methylenetetrahydrofolate + Ammonia + CO2 + NADH + H+ (R01221, EC 1.4.1.27). Catalysed by glycine cleavage system P protein (glycine dehydrogenase): CFF01_04025; dihydrolipoyl dehydrogenase: lpdA; glycine cleavage system T protein (aminomethyltransferase): gcvT; glycine cleavage system H protein: gcvH (CFF01_04020).

[Further reactions]
  Links Enzyme N6-(dihydrolipoyl)lysine + 2-Methylpropanoyl-CoA and [Dihydrolipoyllysine-residue (2-methylpropanoyl)transferase] S-(2-methylpropanoyl)dihydrolipoyllysine. 2-Methylpropanoyl-CoA + Enzyme N6-(dihydrolipoyl)lysine <=> CoA + [Dihydrolipoyllysine-residue (2-methylpropanoyl)transferase] S-(2-methylpropanoyl)dihydrolipoyllysine (R02662, EC 2.3.1.168). Catalysed by 2-oxoisovalerate dehydrogenase E2 component (dihydrolipoyl transacylase): CFF01_09710.
  Links Enzyme N6-(dihydrolipoyl)lysine + (S)-2-Methylbutanoyl-CoA and [Dihydrolipoyllysine-residue (2-methylpropanoyl)transferase] S-(2-methylbutanoyl)dihydrolipoyllysine. (S)-2-Methylbutanoyl-CoA + Enzyme N6-(dihydrolipoyl)lysine <=> CoA + [Dihydrolipoyllysine-residue (2-methylpropanoyl)transferase] S-(2-methylbutanoyl)dihydrolipoyllysine (R03174, EC 2.3.1.168). Catalysed by 2-oxoisovalerate dehydrogenase E2 component (dihydrolipoyl transacylase): CFF01_09710.
  Links Enzyme N6-(dihydrolipoyl)lysine + 3-Methylbutanoyl-CoA and [Dihydrolipoyllysine-residue (2-methylpropanoyl)transferase] S-(3-methylbutanoyl)dihydrolipoyllysine. 3-Methylbutanoyl-CoA + Enzyme N6-(dihydrolipoyl)lysine <=> CoA + [Dihydrolipoyllysine-residue (2-methylpropanoyl)transferase] S-(3-methylbutanoyl)dihydrolipoyllysine (R04097, EC 2.3.1.168). Catalysed by 2-oxoisovalerate dehydrogenase E2 component (dihydrolipoyl transacylase): CFF01_09710.
  2-Oxoglutarate + Thiamin diphosphate => 3-Carboxy-1-hydroxypropyl-ThPP. 2-Oxoglutarate + Thiamin diphosphate <=> 3-Carboxy-1-hydroxypropyl-ThPP + CO2 (R00621, EC 1.2.4.2). Catalysed by 2-oxoglutarate dehydrogenase E1 component: sucA (CFF01_11070).
  3-Carboxy-1-hydroxypropyl-ThPP + Enzyme N6-(lipoyl)lysine <=> [Dihydrolipoyllysine-residue succinyltransferase] S-succinyldihydrolipoyllysine + Thiamin diphosphate (R03316, EC 1.2.4.2). Catalysed by 2-oxoglutarate dehydrogenase E1 component: sucA.
  Links Thiamin diphosphate + 3-Methyl-2-oxobutanoic acid and 2-Methyl-1-hydroxypropyl-ThPP. 3-Methyl-2-oxobutanoic acid + Thiamin diphosphate <=> 2-Methyl-1-hydroxypropyl-ThPP + CO2 (R07599, EC 1.2.4.4). Catalysed by 2-oxoisovalerate dehydrogenase E1 component subunit alpha: CFF01_09720; 2-oxoisovalerate dehydrogenase E1 component subunit beta: CFF01_09715; 2-oxoisovalerate dehydrogenase E1 component: CFF01_15010.
  Links 2-Methyl-1-hydroxypropyl-ThPP + Enzyme N6-(lipoyl)lysine and Thiamin diphosphate + [Dihydrolipoyllysine-residue (2-methylpropanoyl)transferase] S-(2-methylpropanoyl)dihydrolipoyllysine. 2-Methyl-1-hydroxypropyl-ThPP + Enzyme N6-(lipoyl)lysine <=> [Dihydrolipoyllysine-residue (2-methylpropanoyl)transferase] S-(2-methylpropanoyl)dihydrolipoyllysine + Thiamin diphosphate (R07600, EC 1.2.4.4). Catalysed by 2-oxoisovalerate dehydrogenase E1 component subunit alpha: CFF01_09720; 2-oxoisovalerate dehydrogenase E1 component subunit beta: CFF01_09715; 2-oxoisovalerate dehydrogenase E1 component: CFF01_15010.
  Links Thiamin diphosphate + 4-Methyl-2-oxopentanoate and 3-Methyl-1-hydroxybutyl-ThPP. 4-Methyl-2-oxopentanoate + Thiamin diphosphate <=> 3-Methyl-1-hydroxybutyl-ThPP + CO2 (R07601, EC 1.2.4.4). Catalysed by 2-oxoisovalerate dehydrogenase E1 component subunit alpha: CFF01_09720; 2-oxoisovalerate dehydrogenase E1 component subunit beta: CFF01_09715; 2-oxoisovalerate dehydrogenase E1 component: CFF01_15010.
  Links 3-Methyl-1-hydroxybutyl-ThPP + Enzyme N6-(lipoyl)lysine and Thiamin diphosphate + [Dihydrolipoyllysine-residue (2-methylpropanoyl)transferase] S-(3-methylbutanoyl)dihydrolipoyllysine. 3-Methyl-1-hydroxybutyl-ThPP + Enzyme N6-(lipoyl)lysine <=> [Dihydrolipoyllysine-residue (2-methylpropanoyl)transferase] S-(3-methylbutanoyl)dihydrolipoyllysine + Thiamin diphosphate (R07602, EC 1.2.4.4). Catalysed by 2-oxoisovalerate dehydrogenase E1 component subunit alpha: CFF01_09720; 2-oxoisovalerate dehydrogenase E1 component subunit beta: CFF01_09715; 2-oxoisovalerate dehydrogenase E1 component: CFF01_15010.
  Links Thiamin diphosphate + (S)-3-Methyl-2-oxopentanoic acid and 2-Methyl-1-hydroxybutyl-ThPP. (S)-3-Methyl-2-oxopentanoic acid + Thiamin diphosphate <=> 2-Methyl-1-hydroxybutyl-ThPP + CO2 (R07603, EC 1.2.4.4). Catalysed by 2-oxoisovalerate dehydrogenase E1 component subunit alpha: CFF01_09720; 2-oxoisovalerate dehydrogenase E1 component subunit beta: CFF01_09715; 2-oxoisovalerate dehydrogenase E1 component: CFF01_15010.
  Links 2-Methyl-1-hydroxybutyl-ThPP + Enzyme N6-(lipoyl)lysine and Thiamin diphosphate + [Dihydrolipoyllysine-residue (2-methylpropanoyl)transferase] S-(2-methylbutanoyl)dihydrolipoyllysine. 2-Methyl-1-hydroxybutyl-ThPP + Enzyme N6-(lipoyl)lysine <=> [Dihydrolipoyllysine-residue (2-methylpropanoyl)transferase] S-(2-methylbutanoyl)dihydrolipoyllysine + Thiamin diphosphate (R07604, EC 1.2.4.4). Catalysed by 2-oxoisovalerate dehydrogenase E1 component subunit alpha: CFF01_09720; 2-oxoisovalerate dehydrogenase E1 component subunit beta: CFF01_09715; 2-oxoisovalerate dehydrogenase E1 component: CFF01_15010.
  [Dihydrolipoyllysine-residue succinyltransferase] S-glutaryldihydrolipoyllysine => Enzyme N6-(dihydrolipoyl)lysine + Glutaryl-CoA. Glutaryl-CoA + Enzyme N6-(dihydrolipoyl)lysine <=> CoA + [Dihydrolipoyllysine-residue succinyltransferase] S-glutaryldihydrolipoyllysine (R02571, EC 2.3.1.61). Catalysed by 2-oxoglutarate dehydrogenase E2 component (dihydrolipoamide succinyltransferase): CFF01_11065.
  [Dihydrolipoyllysine-residue succinyltransferase] S-succinyldihydrolipoyllysine => Succinyl-CoA + Enzyme N6-(dihydrolipoyl)lysine. Succinyl-CoA + Enzyme N6-(dihydrolipoyl)lysine <=> CoA + [Dihydrolipoyllysine-residue succinyltransferase] S-succinyldihydrolipoyllysine (R02570, EC 2.3.1.61). Catalysed by 2-oxoglutarate dehydrogenase E2 component (dihydrolipoamide succinyltransferase): CFF01_11065.

[Modules complete in this genome]
  Glycine cleavage system (M00621)
  Pyruvate oxidation, pyruvate => acetyl-CoA (M00307)
  Lipoic acid biosynthesis, plants and bacteria, octanoyl-ACP => dihydrolipoyl-E2/H (M00881)
